Pyridoxine 5'-phosphate biosynthesis in Phycisphaera mikurensis NBRC 102666

Class: Cofactor biosynthesis. Proteins placed by automatic annotation (unreviewed entries).

Sub-pathway: pyridoxine 5'-phosphate from D-erythrose 4-phosphate
Step 3 of 5: phosphoserine transaminase (EC 2.6.1.52). Genes: serC (PSMK_19300, I0IFQ1)
  4-(phosphooxy)-L-threonine + 2-oxoglutarate = (R)-3-hydroxy-2-oxo-4-phosphooxybutanoate + L-glutamate [RHEA:16573]
  O-phospho-L-serine + 2-oxoglutarate = 3-phosphooxypyruvate + L-glutamate [RHEA:14329]
Step 5 of 5: pyridoxine 5'-phosphate synthase (EC 2.6.99.2). Genes: pdxJ (PSMK_20180, I0IFY9)
  3-amino-2-oxopropyl phosphate + 1-deoxy-D-xylulose 5-phosphate = pyridoxine 5'-phosphate + phosphate + 2 H2O + H(+) [RHEA:15265]
